Organism: Musa balbisiana
Source: MbalbisianaCyc enzyme list, placed on PMN pathways by enzyme name (computationally predicted pathway/genome database)

Steps:
1. 3-phospho-D-glycerate + NAD+ <=> H+ + 3-phosphooxypyruvate + NADH (EC 1.1.1.95)
   enzyme: D-3-phosphoglycerate dehydrogenase, encoded by ITC1587_BCHR10_G29495, ITC1587_BCHR9_G27584, ITC1587_BCHR3_G08005, ITC1587_BCHR11_G32443, ITC1587_BCHR3_G07472, ITC1587_BCHR4_G08757, ITC1587_BCHR4_G08758, ITC1587_BCHR4_G09410
2. L-glutamate + 3-phosphooxypyruvate <=> O-phospho-L-serine + 2-oxoglutarate (EC 2.6.1.52)
   enzyme: 3-phosphoserine aminotransferase, encoded by ITC1587_BCHR4_G09048, ITC1587_BCHR4_G09735
3. O-phospho-L-serine + H2O => L-serine + phosphate (EC 3.1.3.3; location: periplasm (sensu Gram-negative Bacteria), cytosol)
   no enzyme is linked to this step in the database

Genes (10): ITC1587_BCHR10_G29495, ITC1587_BCHR9_G27584, ITC1587_BCHR3_G08005, ITC1587_BCHR11_G32443, ITC1587_BCHR3_G07472, ITC1587_BCHR4_G08757, ITC1587_BCHR4_G08758, ITC1587_BCHR4_G09410, ITC1587_BCHR4_G09048, ITC1587_BCHR4_G09735

This is the pathway L-serine biosynthesis I

Identifier: SERSYN-PWY
Pathway class: L-serine Biosynthesis
Linked pathways: 3-phospho-D-glycerate -> glycolysis I (from glucose 6-phosphate); L-serine -> L-tryptophan biosynthesis -> glycine biosynthesis I -> L-cysteine biosynthesis I; 3-phospho-D-glycerate -> Glycolysis
Evidence in the reference record: experimental

Summary (from the reference record of this pathway):
Serine biosynthesis in plants proceeds by two pathways, the so called phosphorylated pathway and the glycolate pathway. In the phosphorylated pathway (depicted here), serine is derived from 3-phosphoglycerate, an intermediate of glycolysis. This pathway also operates in bacteria, yeast, and animals. In the glycolate pathway, which is part of photorespiration (photorespiration), serine is derived from glycolate via glycine. The glycolate pathway dominates in the photosynthetic tissues. Most of the serine produced in this pathway continues with the photorespiration pathway and is returned to Calvin cycle via hydroxypyruvate and glycerate. The phosphorylated pathway is thought to contribute to serine biosynthesis in the dark and in non-photosynthetic tissues. Genes of the phosphorylated pathway are upregulated by high salinity, flood and cold. It indicates that the phosphorylated pathway is also important in supplying serine under environmental stresses.
